A pathway in Bos taurus.

Steps of the pathway (the order is not curated; it follows the arrows of the diagram):
1. ATP leads to ADP (catalysed by ABCA4)
2. ABCA4 binds All-trans retinal
3. All-trans retinal leads to All-trans retinol (catalysed by (RDH12, RDH8))
4. All-trans retinol leads to Retinyl ester (catalysed by LRAT)
5. Retinyl ester leads to 11-cis retinol (catalysed by RPE65)
6. 11-cis retinol leads to 11-cis retinal (catalysed by (RDH10, RDH5, RDH11))
7. 11-cis retinal leads to All-trans retinal (catalysed by OPN1SW:RHO complex, OPN1LW:RHO complex, Light)
8. NADPH leads to NADP+ (catalysed by (RDH12, RDH8))
9. RLBP1 binds 11-cis retinal
10. RBP3 binds All-trans retinol
11. RBP1 binds All-trans retinol
12. NAD+ leads to NADH (catalysed by (RDH10, RDH5, RDH11))
13. Phosphatidylcholine binds LRAT

Gene products (14): RDH12, RBP3, LRAT, RDH10, RDH5, RLBP1, RDH8, RBP1, RPE65, RDH11, OPN1SW, RHO, OPN1LW, ABCA4

Small molecules: NADPH (CHEBI:16474), NADP+ (CHEBI:18009), All-trans retinol (CHEBI:17336), Phosphatidylcholine (CHEBI:64482), Retinyl ester (CHEBI:16179), 11-cis retinol (CHEBI:16302), NAD+ (CHEBI:15846), NADH (CHEBI:16908), 11-cis retinal (CHEBI:16066), All-trans retinal (CHEBI:17898), ADP (CHEBI:16761), ATP (CHEBI:15422)

This is the pathway: Visual cycle
Organism: Bos taurus. WikiPathways WP5534.
This pathway was inferred from Homo sapiens pathway WP5534.gpml (WP5534_r140900) with a 100.0% conversion rate.
Classified as: compound eye cone cell; retinal pigment epithelial cell; retinoid cycle metabolic pathway; retinal rod cell

The visual cycle, also known as the retinoid cycle metabolic pathway, regenerates vitamin A derived chromophore 11-cis retinal.  This enables visual phototransduction response to light.

Inspired by rgd.mcw.edu/rgdweb/pathway/pathwayRecord.html?acc_id=PW:0001005.

Linked pathways: Visual phototransduction pathway
Diagram labels: Photoreceptor cell; Retinal pigment epithelial cell; Retinol dehydrogenase
References:
- Wang JS et al. (2011) The cone-specific visual cycle. Prog Retin Eye Res. PMID 21111842
- Persson B et al. (2003) Coenzyme-based functional assignments of short-chain dehydrogenases/reductases (SDRs). Chem Biol Interact. PMID 12604213
- Pollock NL et al. (2011) The lipid translocase, ABCA4: seeing is believing. FEBS J. PMID 21554544
- Kiser PD et al. (2012) Key enzymes of the retinoid (visual) cycle in vertebrate retina. Biochim Biophys Acta. PMID 21447403
- von Lintig J et al. (2010) The biochemical and structural basis for trans-to-cis isomerization of retinoids in the chemistry of vision. Trends Biochem Sci. PMID 20188572
- von Lintig J (2012) Metabolism of carotenoids and retinoids related to vision. J Biol Chem. PMID 22074927
- Haeseleer F et al. (2002) Dual-substrate specificity short chain retinol dehydrogenases from the vertebrate retina. J Biol Chem. PMID 12226107
- Kiser PD et al. (2010) Membrane-binding and enzymatic properties of RPE65. Prog Retin Eye Res. PMID 20304090
- Bray JE et al. (2009) The human short-chain dehydrogenase/reductase (SDR) superfamily: a bioinformatics summary. Chem Biol Interact. PMID 19061874
- Jörnvall H et al. (2010) Superfamilies SDR and MDR: from early ancestry to present forms. Emergence of three lines, a Zn-metalloenzyme, and distinct variabilities. Biochem Biophys Res Commun. PMID 20494124
- Takahashi Y et al. (2006) The roles of three palmitoylation sites of RPE65 in its membrane association and isomerohydrolase activity. Invest Ophthalmol Vis Sci. PMID 17122102